Protoheme biosynthesis in Streptomyces lunaelactis

Class: Porphyrin-containing compound metabolism. Proteins placed by automatic annotation (unreviewed entries).

Member: coproporphyrinogen III oxidase (coproporphyrin-forming) (EC 1.3.3.15). Genes: hemG (SLUN_30690, A0A2R4T9X5)
  coproporphyrinogen III + 3 O2 = coproporphyrin III + 3 H2O2 [RHEA:43436]
Member: coproporphyrin ferrochelatase (EC 4.99.1.9). Genes: cpfC (SLUN_29700, A0A2R4T9F5)
  Fe-coproporphyrin III + 2 H(+) = coproporphyrin III + Fe(2+) [RHEA:49572]
